Organism: Capsella rubella
Source: PlantRegMap
Method: promoter motif matches that lie in conserved elements or pass the FunTFBS conservation filter

Targets with a functional binding site (FunTFBS) (58):
Carubv10000976m.g, Carubv10002964m.g, Carubv10003148m.g, Carubv10004251m.g, Carubv10004367m.g, Carubv10005623m.g, Carubv10005696m.g, Carubv10005907m.g, Carubv10005985m.g, Carubv10006050m.g, Carubv10006528m.g, Carubv10007208m.g, Carubv10008107m.g, Carubv10008672m.g, Carubv10008729m.g, Carubv10008805m.g, Carubv10008910m.g, Carubv10009926m.g, Carubv10010164m.g, Carubv10011408m.g, Carubv10011623m.g, Carubv10012219m.g, Carubv10012307m.g, Carubv10012339m.g, Carubv10013298m.g,
Carubv10013300m.g, Carubv10013564m.g, Carubv10013694m.g, Carubv10014644m.g, Carubv10016379m.g, Carubv10016564m.g, Carubv10017700m.g, Carubv10017826m.g, Carubv10017931m.g, Carubv10017997m.g, Carubv10019713m.g, Carubv10020195m.g, Carubv10020476m.g, Carubv10020740m.g, Carubv10021852m.g, Carubv10022049m.g, Carubv10022655m.g, Carubv10022946m.g, Carubv10023344m.g, Carubv10024131m.g, Carubv10024214m.g, Carubv10024997m.g, Carubv10025195m.g, Carubv10025241m.g, Carubv10026016m.g,
Carubv10026295m.g, Carubv10026324m.g, Carubv10026725m.g, Carubv10026792m.g, Carubv10027659m.g, Carubv10027759m.g, Carubv10028379m.g, Carubv10028382m.g

Targets with a motif in a conserved element (210):
Carubv10015953m.g, Carubv10011637m.g, Carubv10002087m.g, Carubv10019396m.g, Carubv10015772m.g, Carubv10011306m.g, Carubv10017394m.g, Carubv10001907m.g, Carubv10006631m.g, Carubv10002552m.g, Carubv10019913m.g, Carubv10015333m.g, Carubv10019965m.g, Carubv10026984m.g, Carubv10010013m.g, Carubv10019967m.g, Carubv10022269m.g, Carubv10004833m.g, Carubv10020084m.g, Carubv10014123m.g, Carubv10014000m.g, Carubv10005634m.g, Carubv10018072m.g, Carubv10014305m.g, Carubv10007649m.g,
Carubv10009744m.g, Carubv10014068m.g, Carubv10009797m.g, Carubv10018519m.g, Carubv10013276m.g, Carubv10020175m.g, Carubv10006612m.g, Carubv10010543m.g, Carubv10021167m.g, Carubv10017267m.g, Carubv10000294m.g, Carubv10023156m.g, Carubv10025535m.g, Carubv10001354m.g, Carubv10010946m.g, Carubv10026960m.g, Carubv10014318m.g, Carubv10003090m.g, Carubv10013435m.g, Carubv10020091m.g, Carubv10001124m.g, Carubv10016399m.g, Carubv10028672m.g, Carubv10022996m.g, Carubv10025480m.g,
Carubv10020728m.g, Carubv10001317m.g, Carubv10015351m.g, Carubv10028679m.g, Carubv10016451m.g, Carubv10013546m.g, Carubv10026594m.g, Carubv10018391m.g, Carubv10002377m.g, Carubv10006570m.g, Carubv10004894m.g, Carubv10026578m.g, Carubv10027860m.g, Carubv10010903m.g, Carubv10001724m.g, Carubv10008440m.g, Carubv10019982m.g, Carubv10026625m.g, Carubv10001736m.g, Carubv10008098m.g, Carubv10022876m.g, Carubv10012484m.g, Carubv10007338m.g, Carubv10006968m.g, Carubv10001370m.g,
Carubv10005339m.g, Carubv10021403m.g, Carubv10013830m.g, Carubv10004415m.g, Carubv10018527m.g, Carubv10000408m.g, Carubv10004827m.g, Carubv10005571m.g, Carubv10015452m.g, Carubv10010707m.g, Carubv10019941m.g, Carubv10024519m.g, Carubv10011130m.g, Carubv10012377m.g, Carubv10017334m.g, Carubv10021594m.g, Carubv10018137m.g, Carubv10007142m.g, Carubv10023292m.g, Carubv10013356m.g, Carubv10001175m.g, Carubv10019141m.g, Carubv10009043m.g, Carubv10009978m.g, Carubv10011251m.g,
Carubv10015507m.g, Carubv10019446m.g, Carubv10020361m.g, Carubv10022796m.g, Carubv10017538m.g, Carubv10010096m.g, Carubv10022400m.g, Carubv10004441m.g, Carubv10004333m.g, Carubv10006880m.g, Carubv10007650m.g, Carubv10015889m.g, Carubv10008157m.g, Carubv10011091m.g, Carubv10027169m.g, Carubv10000893m.g, Carubv10024374m.g, Carubv10011506m.g, Carubv10012601m.g, Carubv10001808m.g, Carubv10018954m.g, Carubv10000448m.g, Carubv10023903m.g, Carubv10002704m.g, Carubv10023912m.g,
Carubv10001507m.g, Carubv10017455m.g, Carubv10020129m.g, Carubv10013058m.g, Carubv10017450m.g, Carubv10001885m.g, Carubv10025046m.g, Carubv10010762m.g, Carubv10020897m.g, Carubv10023717m.g, Carubv10025819m.g, Carubv10014230m.g, Carubv10011736m.g, Carubv10006665m.g, Carubv10020776m.g, Carubv10014962m.g, Carubv10000793m.g, Carubv10012234m.g, Carubv10028053m.g, Carubv10003198m.g, Carubv10009355m.g, Carubv10012659m.g, Carubv10005023m.g, Carubv10028405m.g, Carubv10001082m.g,
Carubv10025233m.g, Carubv10019622m.g, Carubv10026769m.g, Carubv10018450m.g, Carubv10006774m.g, Carubv10016078m.g, Carubv10020863m.g, Carubv10025508m.g, Carubv10021063m.g, Carubv10017168m.g, Carubv10009773m.g, Carubv10025225m.g, Carubv10025229m.g, Carubv10014066m.g, Carubv10004566m.g, Carubv10017630m.g, Carubv10017817m.g, Carubv10010057m.g, Carubv10013050m.g, Carubv10017234m.g, Carubv10002128m.g, Carubv10005369m.g, Carubv10025485m.g, Carubv10026585m.g, Carubv10009813m.g,
Carubv10012440m.g, Carubv10006960m.g, Carubv10026646m.g, Carubv10000774m.g, Carubv10014621m.g, Carubv10002631m.g, Carubv10025161m.g, Carubv10000881m.g, Carubv10024277m.g, Carubv10002622m.g, Carubv10007360m.g, Carubv10000838m.g, Carubv10003305m.g, Carubv10000843m.g, Carubv10001626m.g, Carubv10021706m.g, Carubv10013182m.g, Carubv10010472m.g, Carubv10026050m.g, Carubv10011845m.g, Carubv10010035m.g, Carubv10013611m.g, Carubv10007363m.g, Carubv10014098m.g, Carubv10005881m.g,
Carubv10007594m.g, Carubv10016669m.g, Carubv10020087m.g, Carubv10022838m.g, Carubv10006011m.g, Carubv10000333m.g, Carubv10014403m.g, Carubv10004602m.g, Carubv10004998m.g, Carubv10028258m.g

Regulon: Carubv10000736m.g targets
